(S)-allantoin degradation in Streptomyces alboniger

Class: Nitrogen metabolism. Proteins placed by automatic annotation (unreviewed entries).

Sub-pathway: (S)-ureidoglycolate from allantoate (aminidohydrolase route)
Step 1 of 1: allantoicase (EC 3.5.3.4). Genes: alc (CP975_29360, A0A5J6HQR7)
  allantoate + H2O = (S)-ureidoglycolate + urea [RHEA:11016]
